N(7)-methylguanine-tRNA biosynthesis in Weissella paramesenteroides ATCC 33313

Class: tRNA modification. Proteins placed by automatic annotation (unreviewed entries).

Member: tRNA (guanine(46)-N(7))-methyltransferase (EC 2.1.1.33). Genes: trmB (HMPREF0877_1413, C5RBR7)
  guanosine(46) in tRNA + S-adenosyl-L-methionine = N(7)-methylguanosine(46) in tRNA + S-adenosyl-L-homocysteine [RHEA:42708]
